EMBL GEMs Devriesea agamarum IMP2: Transport
Organism: Devriesea agamarum IMP2
78 reactions and 67 genes.
The model file names no subsystems; reactions are grouped by the subsystem or pathway that their identifiers have in BiGG, VMH, KEGG or MetaCyc, so a group may be only a fragment of its pathway.

- H+ [extracellular space] + 2-Phosphoglycolate [extracellular space] <=> 2-Phosphoglycolate [cytosol] + H+ [cytosol]. 2 Phosphoglycolate transport inout via proton symport, no gene assigned.
- 4-Hydroxy-L-threonine [extracellular space] <=> 4-Hydroxy-L-threonine [periplasm]. 4-hydroxy-L-threonine transport, no gene assigned.
- L Arabinitol [extracellular space] <=> L Arabinitol [cytosol]. L arabinitol transport via passive diffusion, no gene assigned.
- ATP [cytosol] + H2O [cytosol] + L-Arabinose [extracellular space] => ADP [cytosol] + L-Arabinose [cytosol] + H+ [cytosol] + Phosphate [cytosol]. L-arabinose transport via ABC system (EC 3.6.3.17), encoded by WP_058234743.1 and WP_058235530.1 and WP_084252837.1.
- L-Arabinose [extracellular space] + H+ [extracellular space] <=> L-Arabinose [cytosol] + H+ [cytosol]. L-arabinose transport via proton symport, encoded by WP_084252705.1.
- L-Asparagine [extracellular space] + H+ [extracellular space] <=> L-Asparagine [cytosol] + H+ [cytosol]. L asparagine reversible transport via proton symport, encoded by WP_058233755.1.
- Beta-Alanine [extracellular space] + H+ [extracellular space] => Beta-Alanine [cytosol] + H+ [cytosol]. Beta Alanine transport in via proton symport, encoded by WP_084252901.1.
- ATP [cytosol] + H2O [cytosol] + Cellulose (n=6 repeating units) [extracellular space] => ADP [cytosol] + H+ [cytosol] + Phosphate [cytosol] + Cellulose (n=6 repeating units) [cytosol]. Oligo-cellulose (6) transport via ABC system, no gene assigned.
- ATP [cytosol] + H2O [cytosol] + Choline [extracellular space] => ADP [cytosol] + Choline [cytosol] + H+ [cytosol] + Phosphate [cytosol]. Choline transport via ABC system, encoded by WP_058234969.1 and WP_058234970.1 and WP_058234971.1 and WP_058234972.1.
- ATP [cytosol] + H2O [cytosol] + Choline sulfate [extracellular space] => ADP [cytosol] + H+ [cytosol] + Phosphate [cytosol] + Choline sulfate [cytosol]. Choline sulfate transport in via ABC system, no gene assigned.
- ATP [cytosol] + H2O [cytosol] + Co2+ [extracellular space] => ADP [cytosol] + Co2+ [cytosol] + H+ [cytosol] + Phosphate [cytosol]. Cobalt transport via ABC system, encoded by WP_058235141.1 and WP_058235142.1 and WP_084252939.1.
- ATP [cytosol] + H2O [cytosol] + L-Carnitine [extracellular space] => ADP [cytosol] + L-Carnitine [cytosol] + H+ [cytosol] + Phosphate [cytosol]. L-carnitine transport via ABC system, encoded by WP_058234969.1 and WP_058234970.1 and WP_058234971.1 and WP_058234972.1.
- Cys-Gly [extracellular space] + H+ [extracellular space] => Cys-Gly [cytosol] + H+ [cytosol]. Cys Gly transport in via symport, no gene assigned.
- Cytidine [extracellular space] + H+ [extracellular space] => Cytidine [cytosol] + H+ [cytosol]. Cytidine transport in via proton symport, no gene assigned.
- D-Alanine [extracellular space] + H+ [extracellular space] <=> D-Alanine [cytosol] + H+ [cytosol]. D-alanine transport via proton symport, encoded by WP_058234423.1 or WP_058234631.1.
- Dihydroxyacetone [extracellular space] <=> Dihydroxyacetone [cytosol]. Dihydroxyacetone transport via facilitated diffusion, no gene assigned.
- H+ [extracellular space] + D-Serine [extracellular space] <=> H+ [cytosol] + D-Serine [cytosol]. D-serine transport via proton symport, encoded by WP_058234631.1.
- ATP [cytosol] + H2O [cytosol] + Fe2+ [extracellular space] => ADP [cytosol] + Fe2+ [cytosol] + H+ [cytosol] + Phosphate [cytosol]. Iron (II) transport via ABC system, encoded by WP_058234202.1 or (WP_058235055.1 and WP_084252916.1).
- ATP [cytosol] + H2O [cytosol] + Fe3+ [extracellular space] => ADP [cytosol] + Fe3+ [cytosol] + H+ [cytosol] + Phosphate [cytosol]. Iron (III) transport via ABC system (EC 3.6.3.30), encoded by (WP_058235055.1 and WP_084252916.1) or (WP_058234293.1 and WP_058235480.1 and WP_058235741.1).
- Phosphoenolpyruvate [cytosol] + D-Fructose [extracellular space] => D-Fructose 1-phosphate [cytosol] + Pyruvate [cytosol]. D-fructose transport via PEP:Pyr PTS, encoded by WP_058235546.1.
- Fumarate [extracellular space] + H+ [extracellular space] <=> Fumarate [cytosol] + H+ [cytosol]. Fumarate reversible transport via symport, encoded by WP_084252666.1.
- ATP [cytosol] + H2O [cytosol] + Galactomannan(n=4 repeat units mannose, alpha-1,4 man) [extracellular space] => ADP [cytosol] + H+ [cytosol] + Phosphate [cytosol] + Galactomannan(n=4 repeat units mannose, alpha-1,4 man) [cytosol]. Galactomannan transport via ABC system, no gene assigned.
- D-Galactose [extracellular space] + H+ [extracellular space] => D-Galactose [cytosol] + H+ [cytosol]. D galactose transport in via proton symport, encoded by WP_084252705.1.
- H+ [extracellular space] + D Gluconate [extracellular space] => H+ [cytosol] + D Gluconate [cytosol]. D gluconate transport via proton symport, encoded by WP_058234755.1.
- D-Gluconate [extracellular space] + H+ [extracellular space] <=> D-Gluconate [cytosol] + H+ [cytosol]. D-gluconate transport via proton symport, reversible, encoded by WP_058234755.1.
- Phosphoenolpyruvate [cytosol] + D-Glucose [extracellular space] => D-Glucose 6-phosphate [cytosol] + Pyruvate [cytosol]. D-glucose transport via PEP:Pyr PTS, encoded by (WP_058234727.1 and WP_058234730.1) or (WP_058234727.1 and WP_058234730.1 and WP_084252861.1).
- ATP [cytosol] + H2O [cytosol] + L-Glutamate [extracellular space] => ADP [cytosol] + L-Glutamate [cytosol] + H+ [cytosol] + Phosphate [cytosol]. L-glutamate transport via ABC system (EC 3.6.3.21), encoded by WP_058234916.1 and WP_084252878.1.
- L-Glutamate [extracellular space] + H+ [extracellular space] <=> L-Glutamate [cytosol] + H+ [cytosol]. L glutamate transport via proton symport  reversible, encoded by WP_084252900.1.
- ATP [cytosol] + H2O [cytosol] + Beta-1,3/1,4-glucan (Barley, n=6, Glc beta1->3,4 Glc) [extracellular space] => ADP [cytosol] + H+ [cytosol] + Phosphate [cytosol] + Beta-1,3/1,4-glucan (Barley, n=6, Glc beta1->3,4 Glc) [cytosol]. Glucan transport via ATP transporter, no gene assigned.
- ATP [cytosol] + H2O [cytosol] + Beta-1,3/1,4-glucan (Barley, n=4, Glc beta1->3,4 Glc) [extracellular space] => ADP [cytosol] + H+ [cytosol] + Phosphate [cytosol] + Beta-1,3/1,4-glucan (Barley, n=4, Glc beta1->3,4 Glc) [cytosol]. Glucan transport via ATP transporter, no gene assigned.
- L-Glutamate [extracellular space] + Sodium [extracellular space] => L-Glutamate [cytosol] + Sodium [cytosol]. Na+/glutamate symport, encoded by WP_084252900.1.
- ATP [cytosol] + H2O [cytosol] + Glycine betaine [extracellular space] => ADP [cytosol] + Glycine betaine [cytosol] + H+ [cytosol] + Phosphate [cytosol]. Glycine betaine transport via ABC system, encoded by WP_058234969.1 and WP_058234970.1 and WP_058234971.1 and WP_058234972.1.
- Glycine betaine [extracellular space] + H+ [extracellular space] <=> Glycine betaine [cytosol] + H+ [cytosol]. Glycine betaine transport via proton symport, reversible, encoded by WP_084252826.1.
- ATP [cytosol] + H2O [cytosol] + Glycerol 3-phosphate [extracellular space] => ADP [cytosol] + Glycerol 3-phosphate [cytosol] + H+ [cytosol] + Phosphate [cytosol]. Sn-Glycerol 3-phosphate transport via ABC system (EC 3.6.3.20), encoded by WP_058235136.1 and WP_058235137.1 and WP_058235138.1 and WP_084252938.1.
- Glycerol [extracellular space] => Glycerol [cytosol]. Glycerol transport via uniport (facilitated diffusion), encoded by WP_058235127.1.
- Carbonic acid [extracellular space] <=> Carbonic acid [cytosol]. H2CO3TP, no gene assigned.
- H+ [periplasm] + Hexadecanoate (n-C16:0) [periplasm] => H+ [cytosol] + Hexadecanoate (n-C16:0) [cytosol]. Hexadecanoate transport via proton symport, encoded by WP_058234419.1.
- H+ [extracellular space] + L-Histidine [extracellular space] <=> H+ [cytosol] + L-Histidine [cytosol]. L histidine reversible transport via proton symport, encoded by WP_058235161.1 or WP_084252901.1.
- Indole 3 acetaldehyde [cytosol] <=> Indole 3 acetaldehyde [extracellular space]. Indoleacetaldehyde transport  extracellular, no gene assigned.
- H+ [extracellular space] + L-Isoleucine [extracellular space] <=> H+ [cytosol] + L-Isoleucine [cytosol]. L isoleucine reversible transport via proton symport, no gene assigned.
- H+ [extracellular space] + Myo-Inositol [extracellular space] <=> H+ [cytosol] + Myo-Inositol [cytosol]. Inositol transport in via proton symport, encoded by WP_058234668.1.
- ATP [cytosol] + H2O [cytosol] + Lactose [extracellular space] => ADP [cytosol] + H+ [cytosol] + Lactose [cytosol] + Phosphate [cytosol]. Lactose transport via ABC system (import), encoded by WP_058235447.1 and WP_058235448.1 and WP_084253165.1.
- L-Lactate [cytosol] + H+ [extracellular space] => H+ [cytosol] + L-Lactate [extracellular space]. L LACt3, encoded by WP_058234881.1.
- ATP [cytosol] + H2O [cytosol] + Laminaribiose [extracellular space] => ADP [cytosol] + H+ [cytosol] + Phosphate [cytosol] + Laminaribiose [cytosol]. Laminoribiose transport via ABC-transporter, no gene assigned.
- H+ [extracellular space] + L-Malate [extracellular space] <=> H+ [cytosol] + L-Malate [cytosol]. L malate reversible transport via proton symport, encoded by WP_084252666.1.
- ATP [cytosol] + H2O [cytosol] + Maltoheptaose [extracellular space] => ADP [cytosol] + H+ [cytosol] + Maltoheptaose [cytosol] + Phosphate [cytosol]. MALTHPabc, no gene assigned.
- ATP [cytosol] + H2O [cytosol] + L-Methionine [extracellular space] => ADP [cytosol] + H+ [cytosol] + L-Methionine [cytosol] + Phosphate [cytosol]. L-methionine transport via ABC system, encoded by WP_058234981.1 and WP_058234982.1 and WP_058234983.1.
- Magnesium [extracellular space] => Magnesium [cytosol]. Magnesium transport in/out via permease (no H+), encoded by WP_058235983.1.
- ATP [cytosol] + H2O [cytosol] + Mn2+ [extracellular space] => ADP [cytosol] + H+ [cytosol] + Mn2+ [cytosol] + Phosphate [cytosol]. Manganese transport via ABC system (EC 3.6.3.35), encoded by WP_058234159.1 and WP_084252695.1.
- H+ [extracellular space] + Mn2+ [extracellular space] => H+ [cytosol] + Mn2+ [cytosol]. Manganese transport in via proton symport, encoded by WP_058235505.1.
- ATP [cytosol] + H2O [cytosol] + Nickel [extracellular space] => ADP [cytosol] + H+ [cytosol] + Nickel [cytosol] + Phosphate [cytosol]. Nickel transport via ABC system (EC 3.6.3.24), encoded by WP_058235885.1.
- Phthiocerol dimycocerosate A (Mtb) [cytosol] => Phthiocerol dimycocerosate A (Mtb) [extracellular space]. Pdima translocase, no gene assigned.
- H+ [extracellular space] + L-Phenylalanine [extracellular space] <=> H+ [cytosol] + L-Phenylalanine [cytosol]. L phenylalanine reversible transport via proton symport, encoded by WP_084252901.1.
- ATP [cytosol] + H2O [cytosol] + Phosphate [extracellular space] => ADP [cytosol] + H+ [cytosol] + 2 Phosphate [cytosol]. Phosphate transport via ABC system (EC 3.6.3.27), encoded by WP_058234567.1.
- ATP [cytosol] + H2O [cytosol] + L-Proline [extracellular space] => ADP [cytosol] + H+ [cytosol] + Phosphate [cytosol] + L-Proline [cytosol]. L-proline transport via ABC system, encoded by WP_058234969.1 and WP_058234970.1 and WP_058234971.1 and WP_058234972.1.
- H+ [extracellular space] + Raffinose [extracellular space] => H+ [cytosol] + Raffinose [cytosol]. Raffinose transport in via proton symport, no gene assigned.
- H+ [extracellular space] + Shikimate [extracellular space] <=> H+ [cytosol] + Shikimate [cytosol]. SKMt2, encoded by WP_058234708.1.
- ATP [cytosol] + H2O [cytosol] + Thiamin [extracellular space] => ADP [cytosol] + H+ [cytosol] + Phosphate [cytosol] + Thiamin [cytosol]. Thiamine transport via ABC system, no gene assigned.
- H+ [extracellular space] + Thymidine [extracellular space] => H+ [cytosol] + Thymidine [cytosol]. Thymidine transport in via proton symport, no gene assigned.
- H+ [extracellular space] + L-Threonine [extracellular space] <=> H+ [cytosol] + L-Threonine [cytosol]. L threonine reversible transport via proton symport, encoded by WP_084252980.1.
- H+ [extracellular space] + L-Tryptophan [extracellular space] <=> H+ [cytosol] + L-Tryptophan [cytosol]. L tryptophan reversible transport via proton symport, encoded by WP_084252901.1.
- H+ [extracellular space] + L-Tyrosine [extracellular space] <=> H+ [cytosol] + L-Tyrosine [cytosol]. L tyrosine reversible transport via proton symport, encoded by WP_084252901.1.
- H+ [extracellular space] + Uracil [extracellular space] => H+ [cytosol] + Uracil [cytosol]. Uracil transport in via proton symport, encoded by WP_058234694.1.
- H+ [extracellular space] + Urate [extracellular space] <=> H+ [cytosol] + Urate [cytosol]. Urate permease, no gene assigned.
- H+ [extracellular space] + Xanthine [extracellular space] => H+ [cytosol] + Xanthine [cytosol]. Xanthine transport in via proton symport, no gene assigned.
- ATP [cytosol] + H2O [cytosol] + Xylotriose [extracellular space] => ADP [cytosol] + H+ [cytosol] + Phosphate [cytosol] + Xylotriose [cytosol]. Xylotriose ABC transport, no gene assigned.
- ATP [cytosol] + H2O [cytosol] + Xylobiose [extracellular space] => ADP [cytosol] + H+ [cytosol] + Phosphate [cytosol] + Xylobiose [cytosol]. Xylobiose ABC transport, no gene assigned.
- H+ [extracellular space] + D-Xylose [extracellular space] => H+ [cytosol] + D-Xylose [cytosol]. D-xylose transport in via proton symport, encoded by WP_058234692.1 or WP_084252705.1.
- ATP [cytosol] + H2O [cytosol] + Cu2+ [extracellular space] => ADP [cytosol] + Cu2+ [cytosol] + H+ [cytosol] + Phosphate [cytosol]. Copper transport via ABC system (EC 3.6.3.4), encoded by WP_058235872.1.
- ATP [cytosol] + Cu2+ [cytosol] + H2O [cytosol] => ADP [cytosol] + H+ [cytosol] + Phosphate [cytosol] + Cu2+ [extracellular space]. Copper export via ATPase (EC 3.6.3.4), encoded by WP_058234894.1 or WP_058235872.1.
- Formate [extracellular space] + H+ [extracellular space] => Formate [cytosol] + H+ [cytosol]. Formate transport in via proton symport, encoded by WP_084253134.1.
- Formate [cytosol] => Formate [extracellular space]. Formate transport via diffusion, encoded by WP_084253134.1.
- ATP [cytosol] + H2O [cytosol] + Potassium [extracellular space] => ADP [cytosol] + H+ [cytosol] + Potassium [cytosol] + Phosphate [cytosol]. Potassium ABC transporter (EC 3.6.3.12), encoded by WP_058234759.1 and WP_058234760.1 and WP_084252842.1.
- Potassium [cytosol] + Sodium [extracellular space] => Sodium [cytosol] + Potassium [extracellular space]. NAKtr, encoded by WP_058235095.1.
- Zinc [cytosol] + H+ [extracellular space] + Potassium [extracellular space] => H+ [cytosol] + Potassium [cytosol] + Zinc [extracellular space]. Zinc transport out via antiport, encoded by WP_084252891.1.
- ATP [cytosol] + H2O [cytosol] + Zinc [extracellular space] => ADP [cytosol] + H+ [cytosol] + Phosphate [cytosol] + Zinc [cytosol]. Zinc transport via ABC system (EC 3.6.3.5), encoded by (WP_058234159.1 and WP_084252695.1) or (WP_058234159.1 and WP_058235445.1 and WP_084252694.1).
- H+ [extracellular space] + Nitrite [extracellular space] <=> H+ [cytosol] + Nitrite [cytosol]. Nitrite transport in via proton symport, reversible, encoded by WP_084252857.1.
- Nitrite [cytosol] + Nitrate [extracellular space] => Nitrate [cytosol] + Nitrite [extracellular space]. Nitrate transport in via nitrite antiport, encoded by WP_084252857.1.

Genes: WP_058234743.1, WP_058235530.1, WP_084252837.1, WP_084252705.1, WP_058233755.1, WP_084252901.1, WP_058234969.1, WP_058234970.1, WP_058234971.1, WP_058234972.1, WP_058235141.1, WP_058235142.1, WP_084252939.1, WP_058235872.1, WP_058234894.1, WP_058234423.1, WP_058234631.1, WP_058234202.1, WP_058235055.1, WP_084252916.1, WP_058234293.1, WP_058235480.1, WP_058235741.1, WP_084253134.1, WP_058235546.1, WP_084252666.1, WP_058234755.1, WP_058234727.1, WP_058234730.1, WP_084252861.1, WP_058234916.1, WP_084252878.1, WP_084252900.1, WP_084252826.1, WP_058235136.1, WP_058235137.1, WP_058235138.1, WP_084252938.1, WP_058235127.1, WP_058234419.1, WP_058235161.1, WP_058234668.1, WP_058234759.1, WP_058234760.1, WP_084252842.1, WP_058235447.1, WP_058235448.1, WP_084253165.1, WP_058234881.1, WP_058234981.1, WP_058234982.1, WP_058234983.1, WP_058235983.1, WP_058234159.1, WP_084252695.1, WP_058235505.1, WP_058235095.1, WP_058235885.1, WP_084252857.1, WP_058234567.1, WP_058234708.1, WP_084252980.1, WP_058234694.1, WP_058234692.1, WP_084252891.1, WP_058235445.1, WP_084252694.1